AGORA2 Melainabacterium MEL A1: Transport, periplasmatic
Organism: Melainabacterium MEL A1
248 reactions.
Reactions are grouped by the subsystem they have in other AGORA2 strains.

1. meso-2,6-Diaminoheptanedioate diffusion extracellular to periplasm (26DAP_Mtex)
   meso-2,6-Diaminoheptanedioate [extracellular] <=> meso-2,6-Diaminoheptanedioate [periplasm]

2. meso-2,6-Diaminoheptanedioate transport via proton symport, reversible, periplasmatic (26DAPt2rpp)
   meso-2,6-Diaminoheptanedioate [periplasm] + H+ [periplasm] <=> meso-2,6-Diaminoheptanedioate [cytoplasm] + H+ [cytoplasm]

3. 4-Aminobenzoate diffusion extracellular to periplasm (4ABZtex)
   4-Aminobenzoate [extracellular] <=> 4-Aminobenzoate [periplasm]

4. 4-aminobenzoic acid transport via proton symport, periplasmatic (4ABZt2pp)
   4-Aminobenzoate [periplasm] + H+ [periplasm] => 4-Aminobenzoate [cytoplasm] + H+ [cytoplasm]

5. acetaldehyde diffusion extracellular to periplasm (ACALDtex)
   Acetaldehyde [extracellular] <=> Acetaldehyde [periplasm]

6. Acetaldehyde Reversible Transport, periplasmatic (ACALDtpp)
   Acetaldehyde [periplasm] <=> Acetaldehyde [cytoplasm]

7. N-acetyl-D-glucosamine diffusion extracellular to periplasm (ACGAMtex)
   N-acetyl-D-glucosamine [extracellular] <=> N-acetyl-D-glucosamine [periplasm]

8. acgam[c] transport via proton symport, periplasmatic (ACGAMtr2pp)
   N-acetyl-D-glucosamine [periplasm] + H+ [periplasm] <=> N-acetyl-D-glucosamine [cytoplasm] + H+ [cytoplasm]

9. acetate diffusion extracellular to periplasm (ACtex)
   Acetate [extracellular] <=> Acetate [periplasm]

10. acetate transporter, periplasmatic (ACtrpp)
   Acetate [periplasm] <=> Acetate [cytoplasm]

11. Adenine diffusion extracellular to periplasm (ADEtex)
   Adenine [extracellular] <=> Adenine [periplasm]

12. adenine transport in via proton symport, periplasmatic (ADEt2pp)
   Adenine [periplasm] + H+ [periplasm] => Adenine [cytoplasm] + H+ [cytoplasm]

13. Adenosine diffusion extracellular to periplasm (ADNtex)
   Adenosine [extracellular] <=> Adenosine [periplasm]

14. Adenosine Transport Cnt3, periplasmatic (ADNCNT3tcpp)
   Adenosine [periplasm] + H+ [periplasm] <=> Adenosine [cytoplasm] + H+ [cytoplasm]

15. Adenosylcobalamin diffusion extracellular to periplasm (ADOCBLtex)
   Adenosylcobalamin [extracellular] <=> Adenosylcobalamin [periplasm]

16. Adenosylcobalamin transport via ABC system, periplasmatic (ADOCBLabcpp)
   Adenosylcobalamin [periplasm] + ATP [cytoplasm] + H2O [cytoplasm] => Adenosylcobalamin [cytoplasm] + ADP [cytoplasm] + H+ [cytoplasm] + phosphate [cytoplasm]

17. L-alanyl-L-aspartate diffusion extracellular to periplasm (ALAASPtex)
   L-alanyl-L-aspartate [extracellular] <=> L-alanyl-L-aspartate [periplasm]

18. L-alanyl-L-aspartate transport via ABC system, periplasmatic (ALAASPabcpp)
   L-alanyl-L-aspartate [periplasm] + ATP [cytoplasm] + H2O [cytoplasm] => ADP [cytoplasm] + L-alanyl-L-aspartate [cytoplasm] + H+ [cytoplasm] + phosphate [cytoplasm]

19. L-alanyl-L-glutamine diffusion extracellular to periplasm (ALAGLNtex)
   L-alanyl-L-glutamine [extracellular] <=> L-alanyl-L-glutamine [periplasm]

20. L-alanyl-L-glutamine transport via ABC system, periplasmatic (ALAGLNabcpp)
   L-alanyl-L-glutamine [periplasm] + ATP [cytoplasm] + H2O [cytoplasm] => ADP [cytoplasm] + L-alanyl-L-glutamine [cytoplasm] + H+ [cytoplasm] + phosphate [cytoplasm]

21. L-alanyl-L-glutamate diffusion extracellular to periplasm (ALAGLUtex)
   L-alanyl-L-glutamate [extracellular] <=> L-alanyl-L-glutamate [periplasm]

22. L-alanyl-L-glutamate transport via ABC system, periplasmatic (ALAGLUabcpp)
   L-alanyl-L-glutamate [periplasm] + ATP [cytoplasm] + H2O [cytoplasm] => ADP [cytoplasm] + L-alanyl-L-glutamate [cytoplasm] + H+ [cytoplasm] + phosphate [cytoplasm]

23. L-alanylglycine diffusion extracellular to periplasm (ALAGLYtex)
   L-alanylglycine [extracellular] <=> L-alanylglycine [periplasm]

24. L-alanylglycine transport via ABC system, periplasmatic (ALAGLYabcpp)
   L-alanylglycine [periplasm] + ATP [cytoplasm] + H2O [cytoplasm] => ADP [cytoplasm] + L-alanylglycine [cytoplasm] + H+ [cytoplasm] + phosphate [cytoplasm]

25. L-alanyl-L-histidine diffusion extracellular to periplasm (ALAHIStex)
   L-alanyl-L-histidine [extracellular] <=> L-alanyl-L-histidine [periplasm]

26. L-alanyl-L-histidine transport via ABC system, periplasmatic (ALAHISabcpp)
   L-alanyl-L-histidine [periplasm] + ATP [cytoplasm] + H2O [cytoplasm] => ADP [cytoplasm] + L-alanyl-L-histidine [cytoplasm] + H+ [cytoplasm] + phosphate [cytoplasm]

27. L-alanyl-L-leucine diffusion extracellular to periplasm (ALALEUtex)
   L-alanyl-L-leucine [extracellular] <=> L-alanyl-L-leucine [periplasm]

28. L-alanyl-L-leucine transport via ABC system, periplasmatic (ALALEUabcpp)
   L-alanyl-L-leucine [periplasm] + ATP [cytoplasm] + H2O [cytoplasm] => ADP [cytoplasm] + L-alanyl-L-leucine [cytoplasm] + H+ [cytoplasm] + phosphate [cytoplasm]

29. L-alanyl-L-threonine diffusion extracellular to periplasm (ALATHRtex)
   L-alanyl-L-threonine [extracellular] <=> L-alanyl-L-threonine [periplasm]

30. L-alanyl-L-threonine transport via ABC system, periplasmatic (ALATHRabcpp)
   L-alanyl-L-threonine [periplasm] + ATP [cytoplasm] + H2O [cytoplasm] => ADP [cytoplasm] + L-alanyl-L-threonine [cytoplasm] + H+ [cytoplasm] + phosphate [cytoplasm]

31. L-alanine diffusion extracellular to periplasm (ALA_Ltex)
   L-alanine [extracellular] <=> L-alanine [periplasm]

32. L-Alanine Reversible Transport via Proton Symport, periplasmatic (ALAt2rpp)
   L-alanine [periplasm] + H+ [periplasm] <=> L-alanine [cytoplasm] + H+ [cytoplasm]

33. amylose (n=300 repeat units, alpha-1,4-glc) diffusion extracellular to periplasm (AMYLOSE300tex)
   amylose (n=300 repeat units, alpha-1,4-glc) [extracellular] <=> amylose (n=300 repeat units, alpha-1,4-glc) [periplasm]

34. L-arabinose diffusion extracellular to periplasm (ARAB_Ltex)
   L-arabinose [extracellular] <=> L-arabinose [periplasm]

35. L-arabinose transport via ABC system, periplasmatic (ARBabcpp), EC 3.6.3.17
   L-arabinose [periplasm] + ATP [cytoplasm] + H2O [cytoplasm] => ADP [cytoplasm] + L-arabinose [cytoplasm] + H+ [cytoplasm] + phosphate [cytoplasm]

36. L-arginine diffusion extracellular to periplasm (ARG_Ltex)
   L-arginine [extracellular] <=> L-arginine [periplasm]

37. L arginine transport in via proton symport, periplasmatic (ARGt2pp)
   L-arginine [periplasm] + H+ [periplasm] => L-arginine [cytoplasm] + H+ [cytoplasm]

38. L-asparagine diffusion extracellular to periplasm (ASN_Ltex)
   L-asparagine [extracellular] <=> L-asparagine [periplasm]

39. L-asparagine reversible transport via proton symport, periplasmatic (ASNt2rpp)
   L-asparagine [periplasm] + H+ [periplasm] <=> L-asparagine [cytoplasm] + H+ [cytoplasm]

40. L-aspartate diffusion extracellular to periplasm (ASP_Ltex)
   L-aspartate [extracellular] <=> L-aspartate [periplasm]

41. L-aspartate reversible transport via proton symport, periplasmatic (ASPt2rpp)
   L-aspartate [periplasm] + H+ [periplasm] <=> L-aspartate [cytoplasm] + H+ [cytoplasm]

42. Biotin diffusion extracellular to periplasm (BTNtex)
   Biotin [extracellular] <=> Biotin [periplasm]

43. Biotin transport via ABC system, periplasmatic (BTNabcpp)
   ATP [cytoplasm] + Biotin [periplasm] + H2O [cytoplasm] => ADP [cytoplasm] + Biotin [cytoplasm] + H+ [cytoplasm] + phosphate [cytoplasm]

44. Benzamide transport via proton symport, periplasm (BZAMt2rpp)
   Benzamide [periplasm] + H+ [periplasm] <=> Benzamide [cytoplasm] + H+ [cytoplasm]

45. beta-glucuronidase reaction product export Benzoate, periplasmatic (BZtepp)
   benzoate [cytoplasm] => benzoate [periplasm]

46. benzoate diffusion extracellular to periplasm (BZtex)
   benzoate [extracellular] <=> benzoate [periplasm]

47. calcium(2+) diffusion extracellular to periplasm (CA2tex), EC 3.6.3.8
   calcium(2+) [extracellular] <=> calcium(2+) [periplasm]

48. Calcium transport via proton antiport, irreversible, periplasmatic (CAt4ipp)
   calcium(2+) [periplasm] + H+ [cytoplasm] => calcium(2+) [cytoplasm] + H+ [periplasm]

49. cadmium transport out via ABC system, periplasmatic (CD2abc1pp)
   ATP [cytoplasm] + Cadmium [cytoplasm] + H2O [cytoplasm] => ADP [cytoplasm] + Cadmium [periplasm] + H+ [cytoplasm] + phosphate [cytoplasm]

50. Cadmium diffusion extracellular to periplasm (CD2tex)
   Cadmium [extracellular] <=> Cadmium [periplasm]

51. L-cysteinylglycine diffusion extracellular to periplasm (CGLYtex)
   L-cysteinylglycine [extracellular] <=> L-cysteinylglycine [periplasm]

52. L-cysteinylglycine transport via ABC system, periplasmatic (CGLYabcpp)
   ATP [cytoplasm] + L-cysteinylglycine [periplasm] + H2O [cytoplasm] => ADP [cytoplasm] + L-cysteinylglycine [cytoplasm] + H+ [cytoplasm] + phosphate [cytoplasm]

53. Cholesterol uptake (extracellular), periplasmatic (CHSTEROLuppp)
   cholesterol [periplasm] => cholesterol [cytoplasm]

54. Citrate diffusion extracellular to periplasm (CITtex)
   Citrate [extracellular] <=> Citrate [periplasm]

55. CITt2pp
   Citrate [periplasm] + H+ [periplasm] => Citrate [cytoplasm] + H+ [cytoplasm]

56. Chloride diffusion extracellular to periplasm (CLtex)
   Chloride [extracellular] <=> Chloride [periplasm]

57. Major Facilitator(MFS) TCDB:2.A.1.14.6, periplasmatic (r2137pp)
   Chloride [periplasm] <=> Chloride [cytoplasm]

58. carbon dioxide diffusion extracellular to periplasm (CO2tex)
   CO2 [extracellular] <=> CO2 [periplasm]

59. CO2 Transporter via Diffusion, periplasmatic (CO2tpp)
   CO2 [periplasm] <=> CO2 [cytoplasm]

60. Co2+ diffusion extracellular to periplasm (COBALT2tex)
   Co2+ [extracellular] <=> Co2+ [periplasm]

61. cobalt transport in/out via permease (no H+), periplasmatic (COBALTt5pp)
   Co2+ [cytoplasm] <=> Co2+ [periplasm]

62. chromate transport out via proton antiport, periplasmatic (CRO4t3pp)
   chromate [cytoplasm] + H+ [periplasm] <=> chromate [periplasm] + H+ [cytoplasm]

63. chromate diffusion extracellular to periplasm (CRO4tex)
   chromate [extracellular] <=> chromate [periplasm]

64. Cu2+ diffusion extracellular to periplasm (CU2tex)
   Cu2+ [extracellular] <=> Cu2+ [periplasm]

65. Copper transport via ABC system, periplasmatic (Cuabcpp)
   ATP [cytoplasm] + Cu2+ [periplasm] + H2O [cytoplasm] => ADP [cytoplasm] + Cu2+ [cytoplasm] + H+ [cytoplasm] + phosphate [cytoplasm]

66. Copper export via ATPase, periplasmatic (Cut1pp)
   ATP [cytoplasm] + Cu2+ [cytoplasm] + H2O [cytoplasm] => ADP [cytoplasm] + Cu2+ [periplasm] + H+ [cytoplasm] + phosphate [cytoplasm]

67. L-cysteine diffusion extracellular to periplasm (CYS_Ltex)
   L-cysteine [extracellular] <=> L-cysteine [periplasm]

68. L-cysteine reversible transport via proton symport, periplasmatic (CYSt2rpp)
   L-cysteine [periplasm] + H+ [periplasm] <=> L-cysteine [cytoplasm] + H+ [cytoplasm]

69. Cytidine diffusion extracellular to periplasm (CYTDtex)
   Cytidine [extracellular] <=> Cytidine [periplasm]

70. Cytidine Transport in via Proton Symport, Reversible, periplasmatic (CYTDt2rpp)
   Cytidine [periplasm] + H+ [periplasm] <=> Cytidine [cytoplasm] + H+ [cytoplasm]

71. 2-deoxyadenosine diffusion extracellular to periplasm (DAD_2tex)
   2-deoxyadenosine [extracellular] <=> 2-deoxyadenosine [periplasm]

72. deoxyadenosine transport in via proton symport reversible, periplasmatic (DADNt2rpp)
   2-deoxyadenosine [periplasm] + H+ [periplasm] <=> 2-deoxyadenosine [cytoplasm] + H+ [cytoplasm]

73. Deoxycytidine diffusion extracellular to periplasm (DCYTtex)
   Deoxycytidine [extracellular] <=> Deoxycytidine [periplasm]

74. deoxycytidine transport in via proton symport reversible, periplasmatic (DCYTt2rpp)
   Deoxycytidine [periplasm] + H+ [periplasm] <=> Deoxycytidine [cytoplasm] + H+ [cytoplasm]

75. laurate diffusion extracellular to periplasm (DDCAtex)
   laurate [extracellular] <=> laurate [periplasm]

76. Fatty acid (dodecanoate) transport via facilitated irreversible diffusion, periplasmatic (DDCAtpp)
   laurate [periplasm] <=> laurate [cytoplasm]

77. Deoxyguanosine diffusion extracellular to periplasm (DGSNtex)
   Deoxyguanosine [extracellular] <=> Deoxyguanosine [periplasm]

78. deoxyguanosine transport in via proton symport, periplasmatic (DGSNt2pp)
   Deoxyguanosine [periplasm] + H+ [periplasm] => Deoxyguanosine [cytoplasm] + H+ [cytoplasm]

79. Deoxyinosine diffusion extracellular to periplasm (DINtex)
   Deoxyinosine [extracellular] <=> Deoxyinosine [periplasm]

80. deoxyinosine transport in via proton symport, periplasmatic (DINSt2pp)
   Deoxyinosine [periplasm] + H+ [periplasm] => Deoxyinosine [cytoplasm] + H+ [cytoplasm]

81. Deoxyuridine diffusion extracellular to periplasm (DURItex)
   Deoxyuridine [extracellular] <=> Deoxyuridine [periplasm]

82. deoxyuridine transport in via proton symport, periplasmatic (DURIt2pp)
   Deoxyuridine [periplasm] + H+ [periplasm] => Deoxyuridine [cytoplasm] + H+ [cytoplasm]

83. ethanol diffusion extracellular to periplasm (ETOHtex)
   Ethanol [extracellular] <=> Ethanol [periplasm]

84. ethanol reversible transport via proton symport, periplasmatic (ETOHt2rpp)
   Ethanol [periplasm] + H+ [periplasm] <=> Ethanol [cytoplasm] + H+ [cytoplasm]

85. Fe2+ diffusion extracellular to periplasm (FE2tex)
   Fe2+ [extracellular] <=> Fe2+ [periplasm]

86. iron (II) transport via ABC system, periplasmatic (FE2abcpp)
   ATP [cytoplasm] + Fe2+ [periplasm] + H2O [cytoplasm] => ADP [cytoplasm] + Fe2+ [cytoplasm] + H+ [cytoplasm] + phosphate [cytoplasm]

87. Fe3+ diffusion extracellular to periplasm (FE3tex)
   Fe3+ [extracellular] <=> Fe3+ [periplasm]

88. iron (III) transport via ABC system, periplasmatic (FE3abcpp), EC 3.6.3.30
   ATP [cytoplasm] + Fe3+ [periplasm] + H2O [cytoplasm] => ADP [cytoplasm] + Fe3+ [cytoplasm] + H+ [cytoplasm] + phosphate [cytoplasm]

89. Formate diffusion extracellular to periplasm (FORtex)
   Formate [extracellular] <=> Formate [periplasm]

90. formate transport via diffusion, periplasmatic (FORtpp)
   Formate [periplasm] <=> Formate [cytoplasm]

91. D-Fructose diffusion extracellular to periplasm (FRUtex)
   D-Fructose [extracellular] <=> D-Fructose [periplasm]

92. D-fructose transport in via proton symport reversible, periplasmatic (FRUt2rpp)
   D-Fructose [periplasm] + H+ [periplasm] <=> D-Fructose [cytoplasm] + H+ [cytoplasm]

93. Fumarate diffusion extracellular to periplasm (FUMtex)
   Fumarate [extracellular] <=> Fumarate [periplasm]

94. fumarate reversible transport via symport, periplasmatic (FUMt2rpp)
   Fumarate [periplasm] + H+ [periplasm] <=> Fumarate [cytoplasm] + H+ [cytoplasm]

95. D-glucose diffusion extracellular to periplasm (GLC_Dtex)
   D-glucose [extracellular] <=> D-glucose [periplasm]

96. D-glucose transport via ABC system, periplasmatic (GLCabcpp), EC 3.6.3.17
   ATP [cytoplasm] + D-glucose [periplasm] + H2O [cytoplasm] => ADP [cytoplasm] + D-glucose [cytoplasm] + H+ [cytoplasm] + phosphate [cytoplasm]

97. L-glutamine diffusion extracellular to periplasm (GLN_Ltex)
   L-glutamine [extracellular] <=> L-glutamine [periplasm]

98. L-glutamine transport via ABC system, periplasmatic (GLNabcpp), EC 3.6.3.21
   ATP [cytoplasm] + L-glutamine [periplasm] + H2O [cytoplasm] => ADP [cytoplasm] + L-glutamine [cytoplasm] + H+ [cytoplasm] + phosphate [cytoplasm]

99. L-glutamate diffusion extracellular to periplasm (GLU_Ltex)
   L-glutamate [extracellular] <=> L-glutamate [periplasm]

100. L-glutamate transport via proton symport, reversible, periplasmatic (GLUt2rpp)
   L-glutamate [periplasm] + H+ [periplasm] <=> L-glutamate [cytoplasm] + H+ [cytoplasm]

101. Na+/glutamate symport (reversible), periplasmatic (GLUt4rpp)
   L-glutamate [periplasm] + Sodium [periplasm] <=> L-glutamate [cytoplasm] + Sodium [cytoplasm]

102. Glycyl-L-asparagine diffusion extracellular to periplasm (GLYASNtex)
   Glycyl-L-asparagine [extracellular] <=> Glycyl-L-asparagine [periplasm]

103. Glycyl-L-asparagine transport via ABC system, periplasmatic (GLYASNabcpp)
   ATP [cytoplasm] + Glycyl-L-asparagine [periplasm] + H2O [cytoplasm] => ADP [cytoplasm] + Glycyl-L-asparagine [cytoplasm] + H+ [cytoplasm] + phosphate [cytoplasm]

104. Glycyl-L-aspartate diffusion extracellular to periplasm (GLYASPtex)
   Glycyl-L-aspartate [extracellular] <=> Glycyl-L-aspartate [periplasm]

105. Glycyl-L-aspartate transport via ABC system, periplasmatic (GLYASPabcpp)
   ATP [cytoplasm] + Glycyl-L-aspartate [periplasm] + H2O [cytoplasm] => ADP [cytoplasm] + Glycyl-L-aspartate [cytoplasm] + H+ [cytoplasm] + phosphate [cytoplasm]

106. Gly-Cys diffusion extracellular to periplasm (GLYCYStex)
   Gly-Cys [extracellular] <=> Gly-Cys [periplasm]

107. Gly-Cys ABC transporter, periplasmatic (GLYCYSabcpp)
   ATP [cytoplasm] + Gly-Cys [periplasm] + H2O [cytoplasm] => ADP [cytoplasm] + Gly-Cys [cytoplasm] + H+ [cytoplasm] + phosphate [cytoplasm]

108. Glycerol diffusion extracellular to periplasm (GLYCtex)
   Glycerol [extracellular] <=> Glycerol [periplasm]

109. Glycerol Transport via Channel, periplasmatic (GLYCtpp)
   Glycerol [cytoplasm] <=> Glycerol [periplasm]

110. Glycyl-L-glutamine diffusion extracellular to periplasm (GLYGLNtex)
   Glycyl-L-glutamine [extracellular] <=> Glycyl-L-glutamine [periplasm]

111. Glycyl-L-glutamine transport via ABC system, periplasmatic (GLYGLNabcpp)
   ATP [cytoplasm] + Glycyl-L-glutamine [periplasm] + H2O [cytoplasm] => ADP [cytoplasm] + Glycyl-L-glutamine [cytoplasm] + H+ [cytoplasm] + phosphate [cytoplasm]

112. Glycyl-L-glutamate diffusion extracellular to periplasm (GLYGLUtex)
   Glycyl-L-glutamate [extracellular] <=> Glycyl-L-glutamate [periplasm]

113. Glycyl-L-glutamate transport via ABC system, periplasmatic (GLYGLUabcpp)
   ATP [cytoplasm] + Glycyl-L-glutamate [periplasm] + H2O [cytoplasm] => ADP [cytoplasm] + Glycyl-L-glutamate [cytoplasm] + H+ [cytoplasm] + phosphate [cytoplasm]

114. glycogen, structure 2 (glycogenin-1,6-{7[1,4-Glc], 4[1,4-Glc]}) diffusion extracellular to periplasm (GLYGN2tex)
   glycogen, structure 2 (glycogenin-1,6-{7[1,4-Glc], 4[1,4-Glc]}) [extracellular] <=> glycogen, structure 2 (glycogenin-1,6-{7[1,4-Glc], 4[1,4-Glc]}) [periplasm]

115. glycogen, structure 4 (glycogenin-1,6-{2[1,4-Glc], [1,4-Glc]}) diffusion extracellular to periplasm (GLYGN4tex)
   glycogen, structure 4 (glycogenin-1,6-{2[1,4-Glc], [1,4-Glc]}) [extracellular] <=> glycogen, structure 4 (glycogenin-1,6-{2[1,4-Glc], [1,4-Glc]}) [periplasm]

116. glycogen, structure 5 (glycogenin-2[1,4-Glc]) diffusion extracellular to periplasm (GLYGN5tex)
   glycogen, structure 5 (glycogenin-2[1,4-Glc]) [extracellular] <=> glycogen, structure 5 (glycogenin-2[1,4-Glc]) [periplasm]

117. Glycylleucine diffusion extracellular to periplasm (GLYLEUtex)
   Glycylleucine [extracellular] <=> Glycylleucine [periplasm]

118. Transport of Glycylleucine by the Apical Pept1 Amino Acid Transporters, periplasmatic (GLYLEUPEPT1tcpp)
   Glycylleucine [periplasm] + H+ [periplasm] => Glycylleucine [cytoplasm] + H+ [cytoplasm]

119. Glycyl-L-methionine diffusion extracellular to periplasm (GLYMETtex)
   Glycyl-L-methionine [extracellular] <=> Glycyl-L-methionine [periplasm]

120. Glycyl-L-methionine transport via ABC system, periplasmatic (GLYMETabcpp)
   ATP [cytoplasm] + Glycyl-L-methionine [periplasm] + H2O [cytoplasm] => ADP [cytoplasm] + Glycyl-L-methionine [cytoplasm] + H+ [cytoplasm] + phosphate [cytoplasm]

121. Glycylphenylalanine diffusion extracellular to periplasm (GLYPHEtex)
   Glycylphenylalanine [extracellular] <=> Glycylphenylalanine [periplasm]

122. Glycyl-L-phenylalanine transport via ABC system, periplasmatic (GLYPHEabcpp)
   ATP [cytoplasm] + Glycylphenylalanine [periplasm] + H2O [cytoplasm] => ADP [cytoplasm] + Glycylphenylalanine [cytoplasm] + H+ [cytoplasm] + phosphate [cytoplasm]

123. Glycylproline diffusion extracellular to periplasm (GLYPROtex)
   Glycylproline [extracellular] <=> Glycylproline [periplasm]

124. Glycyl-L-proline transport via ABC system, periplasmatic (GLYPROabcpp)
   ATP [cytoplasm] + Glycylproline [periplasm] + H2O [cytoplasm] => ADP [cytoplasm] + Glycylproline [cytoplasm] + H+ [cytoplasm] + phosphate [cytoplasm]

125. Glycyl-L-tyrosine diffusion extracellular to periplasm (GLYTYRtex)
   Glycyl-L-tyrosine [extracellular] <=> Glycyl-L-tyrosine [periplasm]

126. Glycyl-L-tyrosine transport via ABC system, periplasmatic (GLYTYRabcpp)
   ATP [cytoplasm] + Glycyl-L-tyrosine [periplasm] + H2O [cytoplasm] => ADP [cytoplasm] + Glycyl-L-tyrosine [cytoplasm] + H+ [cytoplasm] + phosphate [cytoplasm]

127. Glycine diffusion extracellular to periplasm (GLYtex)
   Glycine [extracellular] <=> Glycine [periplasm]

128. glycine reversible transport via sodium symport, periplasmatic (GLYt4rpp)
   Glycine [periplasm] + Sodium [periplasm] <=> Glycine [cytoplasm] + Sodium [cytoplasm]

129. Guanine diffusion extracellular to periplasm (GUAtex)
   Guanine [extracellular] <=> Guanine [periplasm]

130. guanine transport in via proton symport, periplasmatic (GUAt2pp)
   Guanine [periplasm] + H+ [periplasm] => Guanine [cytoplasm] + H+ [cytoplasm]

131. Water diffusion extracellular to periplasm (H2Otex)
   H2O [extracellular] <=> H2O [periplasm]

132. H2O Transport via Diffusion, periplasmatic (H2Otpp)
   H2O [periplasm] <=> H2O [cytoplasm]

133. Hydrogen sulfide diffusion extracellular to periplasm (H2Stex)
   Hydrogen sulfide [extracellular] <=> Hydrogen sulfide [periplasm]

134. h2s transport (diffusion), periplasmatic (H2Stpp)
   Hydrogen sulfide [periplasm] <=> Hydrogen sulfide [cytoplasm]

135. hydrogen transport, periplasmatic (H2tdpp)
   Hydrogen [cytoplasm] <=> Hydrogen [periplasm]

136. Hydrogen diffusion extracellular to periplasm (H2tex)
   Hydrogen [extracellular] <=> Hydrogen [periplasm]

137. Mercury (Hg+2) ABC transporter, periplasmatic (HG2abcpp)
   ATP [cytoplasm] + H2O [cytoplasm] + Hg2+ [cytoplasm] => ADP [cytoplasm] + H+ [cytoplasm] + Hg2+ [periplasm] + phosphate [cytoplasm]

138. Hg2+ diffusion extracellular to periplasm (HG2tex)
   Hg2+ [extracellular] <=> Hg2+ [periplasm]

139. L-histidine diffusion extracellular to periplasm (HIS_Ltex)
   L-histidine [extracellular] <=> L-histidine [periplasm]

140. L-histidine reversible transport via proton symport, periplasmatic (HISt2rpp)
   H+ [periplasm] + L-histidine [periplasm] <=> H+ [cytoplasm] + L-histidine [cytoplasm]

141. Hypoxanthine diffusion extracellular to periplasm (HXANtex)
   Hypoxanthine [extracellular] <=> Hypoxanthine [periplasm]

142. HYXNtipp
   Hypoxanthine [periplasm] => Hypoxanthine [cytoplasm]

143. proton diffusion extracellular to periplasm (Htex)
   H+ [extracellular] <=> H+ [periplasm]

144. L-isoleucine diffusion extracellular to periplasm (ILE_Ltex)
   L-isoleucine [extracellular] <=> L-isoleucine [periplasm]

145. L-isoleucine reversible transport via proton symport, periplasmatic (ILEt2rpp)
   H+ [periplasm] + L-isoleucine [periplasm] <=> H+ [cytoplasm] + L-isoleucine [cytoplasm]

146. Inosine diffusion extracellular to periplasm (INStex)
   Inosine [extracellular] <=> Inosine [periplasm]

147. Inosine Transport in via Proton Symport, Reversible, periplasmatic (INSt2pp)
   H+ [periplasm] + Inosine [periplasm] <=> H+ [cytoplasm] + Inosine [cytoplasm]

148. potassium diffusion extracellular to periplasm (Ktex)
   potassium [extracellular] <=> potassium [periplasm]

149. potassium transport via uniport reversible (facilitated diffusion), periplasmatic (Kt1rpp)
   potassium [periplasm] <=> potassium [cytoplasm]

150. potassium proton antiporter irreversible, periplasmatic (Kt3pp)
   H+ [periplasm] + potassium [cytoplasm] => H+ [cytoplasm] + potassium [periplasm]

151. ZN2t4, periplasmatic (ZN2t4pp)
   H+ [periplasm] + potassium [periplasm] + Zinc [cytoplasm] <=> H+ [cytoplasm] + potassium [cytoplasm] + Zinc [periplasm]

152. Zinc diffusion extracellular to periplasm (ZN2tex)
   Zinc [extracellular] <=> Zinc [periplasm]

153. D-lactate diffusion extracellular to periplasm (LAC_Dtex)
   D-lactate [extracellular] <=> D-lactate [periplasm]

154. D-Lactate Transport via Proton Symport, periplasmatic (D_LACt2pp)
   H+ [periplasm] + D-lactate [periplasm] <=> H+ [cytoplasm] + D-lactate [cytoplasm]

155. L-lactate diffusion extracellular to periplasm (LAC_Ltex)
   L-lactate [extracellular] <=> L-lactate [periplasm]

156. L-lactate reversible transport via proton symport irreversible, periplasmatic (L_LACt2pp)
   H+ [periplasm] + L-lactate [periplasm] => H+ [cytoplasm] + L-lactate [cytoplasm]

157. L-lactate reversible transport via proton symport (periplasm) (L_LACt2rpp)
   H+ [periplasm] + L-lactate [periplasm] <=> H+ [cytoplasm] + L-lactate [cytoplasm]

158. L-leucine diffusion extracellular to periplasm (LEU_Ltex)
   L-leucine [extracellular] <=> L-leucine [periplasm]

159. L-leucine reversible transport via proton symport, periplasmatic (LEUt2rpp)
   H+ [periplasm] + L-leucine [periplasm] <=> H+ [cytoplasm] + L-leucine [cytoplasm]

160. L-lysine diffusion extracellular to periplasm (LYS_Ltex)
   L-lysine [extracellular] <=> L-lysine [periplasm]

161. L-lysine reversible transport via proton symport, periplasmatic (LYSt2rpp)
   H+ [periplasm] + L-lysine [periplasm] <=> H+ [cytoplasm] + L-lysine [cytoplasm]

162. Maltose diffusion extracellular to periplasm (MALTtex)
   Maltose [extracellular] <=> Maltose [periplasm]

163. maltose transport via ABC system, periplasmatic (MALTabcpp), EC 3.6.3.19
   ATP [cytoplasm] + H2O [cytoplasm] + Maltose [periplasm] => ADP [cytoplasm] + H+ [cytoplasm] + Maltose [cytoplasm] + phosphate [cytoplasm]

164. D-Mannose diffusion extracellular to periplasm (MANtex)
   D-Mannose [extracellular] <=> D-Mannose [periplasm]

165. mannose transport via ABC transporter, periplasmatic (MANabcpp)
   ATP [cytoplasm] + H2O [cytoplasm] + D-Mannose [periplasm] => ADP [cytoplasm] + H+ [cytoplasm] + D-Mannose [cytoplasm] + phosphate [cytoplasm]

166. methanol diffusion extracellular to periplasm (MEOHtex)
   methanol [extracellular] <=> methanol [periplasm]

167. L-methionyl-L-alanine diffusion extracellular to periplasm (METALAtex)
   L-methionyl-L-alanine [extracellular] <=> L-methionyl-L-alanine [periplasm]

168. L-methionyl-L-alanine transport via ABC system, periplasmatic (METALAabcpp)
   ATP [cytoplasm] + H2O [cytoplasm] + L-methionyl-L-alanine [periplasm] => ADP [cytoplasm] + H+ [cytoplasm] + L-methionyl-L-alanine [cytoplasm] + phosphate [cytoplasm]

169. L-methionine diffusion extracellular to periplasm (MET_Ltex)
   L-methionine [extracellular] <=> L-methionine [periplasm]

170. L-methionine reversible transport via proton symport, periplasmatic (METt2rpp)
   H+ [periplasm] + L-methionine [periplasm] <=> H+ [cytoplasm] + L-methionine [cytoplasm]

171. magnesium diffusion extracellular to periplasm (MG2tex)
   magnesium [extracellular] <=> magnesium [periplasm]

172. magnesium transport via ABC system, periplasmatic (MG2abcpp)
   ATP [cytoplasm] + H2O [cytoplasm] + magnesium [periplasm] => ADP [cytoplasm] + H+ [cytoplasm] + magnesium [cytoplasm] + phosphate [cytoplasm]

173. Menaquinone Secretion/ Uptake (Menaquinone 8), periplasmatic (MK8tpp)
   Menaquinone 8 [cytoplasm] <=> Menaquinone 8 [periplasm]

174. Menaquinone 8 diffusion extracellular to periplasm (MQN8tex)
   Menaquinone 8 [extracellular] <=> Menaquinone 8 [periplasm]

175. Mn2+ diffusion extracellular to periplasm (MN2tex)
   Mn2+ [extracellular] <=> Mn2+ [periplasm]

176. manganese transport in via proton symport, periplasmatic (MNt2pp)
   H+ [periplasm] + Mn2+ [periplasm] => H+ [cytoplasm] + Mn2+ [cytoplasm]

177. Sodium diffusion extracellular to periplasm (NA1tex)
   Sodium [extracellular] <=> Sodium [periplasm]

178. Transport of Ammonium ion, periplasmatic (NH4tbpp)
   Ammonium [periplasm] <=> Ammonium [cytoplasm]

179. Ammonium diffusion extracellular to periplasm (NH4tex)
   Ammonium [extracellular] <=> Ammonium [periplasm]

180. NMN diffusion extracellular to periplasm (NMNtex)
   NMN [extracellular] <=> NMN [periplasm]

181. NMN permease, periplasmatic (NMNPpp)
   NMN [periplasm] => NMN [cytoplasm]

182. Nitrate diffusion extracellular to periplasm (NO3tex)
   Nitrate [extracellular] <=> Nitrate [periplasm]

183. nitrate transport via ABC system, periplasmatic (NO3abcpp), EC 3.6.3.26
   ATP [cytoplasm] + H2O [cytoplasm] + Nitrate [periplasm] => ADP [cytoplasm] + H+ [cytoplasm] + Nitrate [cytoplasm] + phosphate [cytoplasm]

184. O2 diffusion extracellular to periplasm (O2tex)
   O2 [extracellular] <=> O2 [periplasm]

185. O2 Transport (Diffusion), periplasmatic (O2tpp)
   O2 [periplasm] <=> O2 [cytoplasm]

186. octadecanoate (n-C18:0) diffusion extracellular to periplasm (OCDCAtex)
   octadecanoate (n-C18:0) [extracellular] <=> octadecanoate (n-C18:0) [periplasm]

187. Octadecanoate transport via proton symport, periplasmatic (OCDCAt2pp)
   H+ [periplasm] + octadecanoate (n-C18:0) [periplasm] => H+ [cytoplasm] + octadecanoate (n-C18:0) [cytoplasm]

188. Ornithine diffusion extracellular to periplasm (ORNtex)
   Ornithine [extracellular] <=> Ornithine [periplasm]

189. orntithine reversible transport in via proton symport, periplasmatic (ORNt2rpp)
   H+ [periplasm] + Ornithine [periplasm] <=> H+ [cytoplasm] + Ornithine [cytoplasm]

190. Orotate Transporter, periplasmatic (OROtepp)
   H+ [periplasm] + Orotate [periplasm] => H+ [cytoplasm] + Orotate [cytoplasm]

191. Lead diffusion extracellular to periplasm (PBtex)
   Lead [extracellular] <=> Lead [periplasm]

192. Lead (Pb+2) ABC transporter, periplasmatic (PBtpp)
   ATP [cytoplasm] + H2O [cytoplasm] + Lead [cytoplasm] => ADP [cytoplasm] + H+ [cytoplasm] + Lead [periplasm] + phosphate [cytoplasm]

193. Protoheme diffusion extracellular to periplasm (PHEMEtex)
   Protoheme [extracellular] <=> Protoheme [periplasm]

194. Heme transport via ABC system, periplasmatic (HEMEtipp)
   ATP [cytoplasm] + H2O [cytoplasm] + Protoheme [periplasm] => ADP [cytoplasm] + H+ [cytoplasm] + Protoheme [cytoplasm] + phosphate [cytoplasm]

195. L-phenylalanine diffusion extracellular to periplasm (PHE_Ltex)
   L-phenylalanine [extracellular] <=> L-phenylalanine [periplasm]

196. L-phenylalanine reversible transport via proton symport, periplasmatic (PHEt2rpp)
   H+ [periplasm] + L-phenylalanine [periplasm] <=> H+ [cytoplasm] + L-phenylalanine [cytoplasm]

197. Transport of Orthophosphate, periplasmatic (PIt6bpp)
   H+ [periplasm] + phosphate [periplasm] <=> H+ [cytoplasm] + phosphate [cytoplasm]

198. hydrogenphosphate diffusion extracellular to periplasm (PItex)
   phosphate [extracellular] <=> phosphate [periplasm]

199. Diphosphate export via proton symport, periplasmatic (PPIt2epp)
   H+ [cytoplasm] + Diphosphate [cytoplasm] => H+ [periplasm] + Diphosphate [periplasm]

200. Diphosphate diffusion extracellular to periplasm (PPItex)
   Diphosphate [extracellular] <=> Diphosphate [periplasm]

201. L-proline diffusion extracellular to periplasm (PRO_Ltex)
   L-proline [extracellular] <=> L-proline [periplasm]

202. L-Proline Reversible Transport via Proton Symport, periplasmatic (PROt2rpp)
   H+ [periplasm] + L-proline [periplasm] <=> H+ [cytoplasm] + L-proline [cytoplasm]

203. Putrescine diffusion extracellular to periplasm (PTRCtex)
   Putrescine [extracellular] <=> Putrescine [periplasm]

204. putrescine transport in via proton symport, periplasmatic (PTRCt2pp)
   H+ [periplasm] + Putrescine [periplasm] => H+ [cytoplasm] + Putrescine [cytoplasm]

205. Pyridoxamine diffusion extracellular to periplasm (PYDAMtex)
   Pyridoxamine [extracellular] <=> Pyridoxamine [periplasm]

206. Pyridoxamine transport via ECF transporter, periplasmatic (PYDAMabcpp)
   ATP [cytoplasm] + H2O [cytoplasm] + Pyridoxamine [periplasm] => ADP [cytoplasm] + H+ [cytoplasm] + phosphate [cytoplasm] + Pyridoxamine [cytoplasm]

207. Pyridoxine diffusion extracellular to periplasm (PYDXNtex)
   Pyridoxine [extracellular] <=> Pyridoxine [periplasm]

208. Pyridoxine transport via ECF transporter, periplasmatic (PYDXNabcpp)
   ATP [cytoplasm] + H2O [cytoplasm] + Pyridoxine [periplasm] => ADP [cytoplasm] + H+ [cytoplasm] + phosphate [cytoplasm] + Pyridoxine [cytoplasm]

209. Pyridoxal diffusion extracellular to periplasm (PYDXtex)
   Pyridoxal [extracellular] <=> Pyridoxal [periplasm]

210. Pyridoxal transport via ECF transporter, periplasmatic (PYDXabcpp)
   ATP [cytoplasm] + H2O [cytoplasm] + Pyridoxal [periplasm] => ADP [cytoplasm] + H+ [cytoplasm] + phosphate [cytoplasm] + Pyridoxal [cytoplasm]

211. pyruvate diffusion extracellular to periplasm (PYRtex)
   Pyruvate [extracellular] <=> Pyruvate [periplasm]

212. Transport of Pyruvate Reversible via Proton Symport, periplasmatic (PYRt2rpp)
   H+ [periplasm] + Pyruvate [periplasm] <=> H+ [cytoplasm] + Pyruvate [cytoplasm]

213. L-serine diffusion extracellular to periplasm (SER_Ltex)
   L-serine [extracellular] <=> L-serine [periplasm]

214. L-serine reversible transport via proton symport, periplasmatic (SERt2rpp)
   H+ [periplasm] + L-serine [periplasm] <=> H+ [cytoplasm] + L-serine [cytoplasm]

215. Siroheme diffusion extracellular to periplasm (SHEMEtex)
   Siroheme [extracellular] <=> Siroheme [periplasm]

216. Siroheme transport via ABC system, periplasmatic (SHEMEabcpp)
   ATP [cytoplasm] + H2O [cytoplasm] + Siroheme [periplasm] => ADP [cytoplasm] + H+ [cytoplasm] + phosphate [cytoplasm] + Siroheme [cytoplasm]

217. sulfate diffusion extracellular to periplasm (SO4tex)
   sulfate [extracellular] <=> sulfate [periplasm]

218. sulfate transport in via proton symport, periplasmatic (SO4t2pp)
   H+ [periplasm] + sulfate [periplasm] <=> H+ [cytoplasm] + sulfate [cytoplasm]

219. Spermidine diffusion extracellular to periplasm (SPMDtex)
   Spermidine [extracellular] <=> Spermidine [periplasm]

220. spermidine transport via ABC system, periplasmatic (SPMDabcpp), EC 3.6.3.31
   ATP [cytoplasm] + H2O [cytoplasm] + Spermidine [periplasm] => ADP [cytoplasm] + H+ [cytoplasm] + phosphate [cytoplasm] + Spermidine [cytoplasm]

221. starch, structure 1 (1,6-{7[1,4-Glc], 4[1,4-Glc]}) diffusion extracellular to periplasm (STRCH1tex)
   starch, structure 1 (1,6-{7[1,4-Glc], 4[1,4-Glc]}) [extracellular] <=> starch, structure 1 (1,6-{7[1,4-Glc], 4[1,4-Glc]}) [periplasm]

222. starch, structure 2 (1,6-{2[1,4-Glc], [1,4-Glc]}) diffusion extracellular to periplasm (STRCH2tex)
   starch, structure 2 (1,6-{2[1,4-Glc], [1,4-Glc]}) [extracellular] <=> starch, structure 2 (1,6-{2[1,4-Glc], [1,4-Glc]}) [periplasm]

223. Succinate diffusion extracellular to periplasm (SUCCtex)
   Succinate [extracellular] <=> Succinate [periplasm]

224. succinate transport via proton symport, periplasmatic (SUCCt2rpp)
   H+ [periplasm] + Succinate [periplasm] <=> H+ [cytoplasm] + Succinate [cytoplasm]

225. Thiamin diffusion extracellular to periplasm (THMtex)
   Thiamin [extracellular] <=> Thiamin [periplasm]

226. thiamine transport via ABC system, periplasmatic (THMabcpp)
   ATP [cytoplasm] + H2O [cytoplasm] + Thiamin [periplasm] => ADP [cytoplasm] + H+ [cytoplasm] + phosphate [cytoplasm] + Thiamin [cytoplasm]

227. L-threonine diffusion extracellular to periplasm (THR_Ltex)
   L-threonine [extracellular] <=> L-threonine [periplasm]

228. L-threonine reversible transport via proton symport, periplasmatic (THRt2rpp)
   H+ [periplasm] + L-threonine [periplasm] <=> H+ [cytoplasm] + L-threonine [cytoplasm]

229. Thymidine diffusion extracellular to periplasm (THYMDtex)
   Thymidine [extracellular] <=> Thymidine [periplasm]

230. Thymidine Transport in via Proton Symport Reversible, periplasmatic (THMDt2rpp)
   H+ [periplasm] + Thymidine [periplasm] <=> H+ [cytoplasm] + Thymidine [cytoplasm]

231. Trehalose diffusion extracellular to periplasm (TREtex)
   Trehalose [extracellular] <=> Trehalose [periplasm]

232. trehalose  transport via ABC system, periplasmatic (TREabcpp)
   ATP [cytoplasm] + H2O [cytoplasm] + Trehalose [periplasm] => ADP [cytoplasm] + H+ [cytoplasm] + phosphate [cytoplasm] + Trehalose [cytoplasm]

233. L-tryptophan diffusion extracellular to periplasm (TRP_Ltex)
   L-tryptophan [extracellular] <=> L-tryptophan [periplasm]

234. L-tryptophan reversible transport via proton symport, periplasmatic (TRPt2rpp)
   H+ [periplasm] + L-tryptophan [periplasm] <=> H+ [cytoplasm] + L-tryptophan [cytoplasm]

235. tetradecanoate (n-C14:0) diffusion extracellular to periplasm (TTDCAtex)
   tetradecanoate (n-C14:0) [extracellular] <=> tetradecanoate (n-C14:0) [periplasm]

236. Tetradecanoate transport via proton symport, periplasmatic (TTDCAt2pp)
   H+ [periplasm] + tetradecanoate (n-C14:0) [periplasm] => H+ [cytoplasm] + tetradecanoate (n-C14:0) [cytoplasm]

237. Tyr-194 of apo-glycogenin protein (primer for glycogen synthesis) diffusion extracellular to periplasm (TYR_GGNtex)
   Tyr-194 of apo-glycogenin protein (primer for glycogen synthesis) [extracellular] <=> Tyr-194 of apo-glycogenin protein (primer for glycogen synthesis) [periplasm]

238. L-tyrosine diffusion extracellular to periplasm (TYR_Ltex)
   L-tyrosine [extracellular] <=> L-tyrosine [periplasm]

239. L-tyrosine reversible transport via proton symport, periplasmatic (TYRt2rpp)
   H+ [periplasm] + L-tyrosine [periplasm] <=> H+ [cytoplasm] + L-tyrosine [cytoplasm]

240. uracil diffusion extracellular to periplasm (URAtex)
   uracil [extracellular] <=> uracil [periplasm]

241. uracil transport in via proton symport, periplasmatic (URAt2pp)
   H+ [periplasm] + uracil [periplasm] => H+ [cytoplasm] + uracil [cytoplasm]

242. Uridine diffusion extracellular to periplasm (URItex)
   Uridine [extracellular] <=> Uridine [periplasm]

243. Uridine Transport in via Proton Symport Reversible, periplasmatic (URIt2rpp)
   H+ [periplasm] + Uridine [periplasm] <=> H+ [cytoplasm] + Uridine [cytoplasm]

244. L-valine diffusion extracellular to periplasm (VAL_Ltex)
   L-valine [extracellular] <=> L-valine [periplasm]

245. L-valine reversible transport via proton symport, periplasmatic (VALt2rpp)
   H+ [periplasm] + L-valine [periplasm] <=> H+ [cytoplasm] + L-valine [cytoplasm]

246. Xanthine diffusion extracellular to periplasm (XANtex)
   Xanthine [extracellular] <=> Xanthine [periplasm]

247. xanthine transport in via proton symport, periplasmatic (XANt2pp)
   H+ [periplasm] + Xanthine [periplasm] => H+ [cytoplasm] + Xanthine [cytoplasm]

248. Diffusion, periplasmatic (r0871pp)
   Pyridoxal 5-phosphate [periplasm] <=> Pyridoxal 5-phosphate [cytoplasm]